Isopentenyl diphosphate biosynthesis via DXP pathway in Flavipsychrobacter stenotrophus

Class: Isoprenoid biosynthesis. Proteins placed by automatic annotation (unreviewed entries).

Sub-pathway: isopentenyl diphosphate from 1-deoxy-D-xylulose 5-phosphate
Step 1 of 6: 1-deoxy-D-xylulose-5-phosphate reductoisomerase (EC 1.1.1.267). Genes: dxr (CJD36_006585, A0A2S7SX12)
  2-C-methyl-D-erythritol 4-phosphate + NADP(+) = 1-deoxy-D-xylulose 5-phosphate + NADPH + H(+) [RHEA:13717]
Step 2 of 6: 2-C-methyl-D-erythritol 4-phosphate cytidylyltransferase (EC 2.7.7.60). Genes: ispD (CJD36_001970, A0A2S7T0S9)
  2-C-methyl-D-erythritol 4-phosphate + CTP + H(+) = 4-CDP-2-C-methyl-D-erythritol + diphosphate [RHEA:13429]
Step 3 of 6: 4-(cytidine 5'-diphospho)-2-C-methyl-D-erythritol kinase (EC 2.7.1.148). Genes: ispE (CJD36_008715, A0A2S7SZC0)
  4-CDP-2-C-methyl-D-erythritol + ATP = 4-CDP-2-C-methyl-D-erythritol 2-phosphate + ADP + H(+) [RHEA:18437]
Step 4 of 6: 2-C-methyl-D-erythritol 2,4-cyclodiphosphate synthase (EC 4.6.1.12). Genes: ispF (CJD36_017960, A0A2S7ST59)
  4-CDP-2-C-methyl-D-erythritol 2-phosphate = 2-C-methyl-D-erythritol 2,4-cyclic diphosphate + CMP [RHEA:23864]
Step 5 of 6: (E)-4-hydroxy-3-methylbut-2-enyl-diphosphate synthase (flavodoxin) (EC 1.17.7.3); (E)-4-hydroxy-3-methylbut-2-enyl-diphosphate synthase (ferredoxin) (EC 1.17.7.1). Genes: ispG (CJD36_006325, A0A2S7SXV0)
  (2E)-4-hydroxy-3-methylbut-2-enyl diphosphate + oxidized [flavodoxin] + H2O + 2 H(+) = 2-C-methyl-D-erythritol 2,4-cyclic diphosphate + reduced [flavodoxin] [RHEA:43604]
  (2E)-4-hydroxy-3-methylbut-2-enyl diphosphate + 2 oxidized [2Fe-2S]-[ferredoxin] + H2O = 2-C-methyl-D-erythritol 2,4-cyclic diphosphate + 2 reduced [2Fe-2S]-[ferredoxin] + H(+) [RHEA:26119]
